Non-homologous end-joining - Flavobacterium pallidum
KEGG pathway fpal03450
Organism: Flavobacterium pallidum (Prokaryotes > Bacteria > Bacteroidota > Flavobacterium)
The steps and any description are KEGG's general ones. This genome's genes are matched to them by orthology.
Class: Genetic Information Processing > Replication and repair

Nonhomologous end joining (NHEJ) eliminates DNA double-strand breaks (DSBs) by direct ligation. NHEJ involves binding of the KU heterodimer to double-stranded DNA ends, recruitment of DNA-PKcs (MRX complex in yeast), processing of ends, and recruitment of the DNA ligase IV (LIG4)-XRCC4 complex, which brings about ligation. A recent study shows that bacteria accomplish NHEJ using just two proteins (Ku and DNA ligase), whereas eukaryotes require many factors. NHEJ repairs DSBs at all stages of the cell cycle, bringing about the ligation of two DNA DSBs without the need for sequence homology, and so is error-prone.

Genes:
- HYN49_01060: Ku protein [K10979]
- ligD (HYN49_01065): DNA ligase D [K01971; EC 6.5.1.1]
